Wybutosine-tRNA(Phe) biosynthesis in Ictalurus punctatus

Class: tRNA modification. Proteins placed by automatic annotation (unreviewed entries).

Member: tRNA 4-demethylwyosine synthase (AdoMet-dependent) (EC 4.1.3.44). Genes: tyw1 (W5U9P5)
  N(1)-methylguanosine(37) in tRNA(Phe) + pyruvate + S-adenosyl-L-methionine = 4-demethylwyosine(37) in tRNA(Phe) + 5'-deoxyadenosine + L-methionine + CO2 + H2O [RHEA:36347]
Member: tRNA(Phe) 7-[(3-amino-3-carboxypropyl)-4-demethylwyosine(37)-N(4)]-methyltransferase (EC 2.1.1.282). Genes: tyw3 (A0A2D0T7Y2)
  4-demethyl-7-[(3S)-3-amino-3-carboxypropyl]wyosine(37) in tRNA(Phe) + S-adenosyl-L-methionine = 7-[(3S)-3-amino-3-carboxypropyl]wyosine(37) in tRNA(Phe) + S-adenosyl-L-homocysteine + H(+) [RHEA:36635]
Member: tRNA(Phe) [7-(3-amino-3-carboxypropyl)wyosine(37)-O]-methyltransferase (EC 2.1.1.290); tRNA(Phe) {7-[3-amino-3-(methoxycarbonyl)propyl]wyosine(37)-N}-methoxycarbonyltransferase (EC 2.3.1.231). Genes: lcmt2 (A0A2D0R3D8)
  7-[(3S)-3-amino-3-carboxypropyl]wyosine(37) in tRNA(Phe) + S-adenosyl-L-methionine = 7-[(3S)-(3-amino-3-methoxycarbonyl)propyl]wyosine(37) in tRNA(Phe) + S-adenosyl-L-homocysteine [RHEA:36903]
  7-[(3S)-(3-amino-3-methoxycarbonyl)propyl]wyosine(37) in tRNA(Phe) + S-adenosyl-L-methionine + CO2 = wybutosine(37) in tRNA(Phe) + S-adenosyl-L-homocysteine + 2 H(+) [RHEA:37119]
Member: tRNA(Phe) {7-[3-amino-3-(methoxycarbonyl)propyl]wyosine(37)-N}-methoxycarbonyltransferase (EC 2.3.1.231); tRNA(Phe) [7-(3-amino-3-carboxypropyl)wyosine(37)-O]-methyltransferase (EC 2.1.1.290). Genes: lcmt2 (A0A2D0R5J7)
  7-[(3S)-(3-amino-3-methoxycarbonyl)propyl]wyosine(37) in tRNA(Phe) + S-adenosyl-L-methionine + CO2 = wybutosine(37) in tRNA(Phe) + S-adenosyl-L-homocysteine + 2 H(+) [RHEA:37119]
  7-[(3S)-3-amino-3-carboxypropyl]wyosine(37) in tRNA(Phe) + S-adenosyl-L-methionine = 7-[(3S)-(3-amino-3-methoxycarbonyl)propyl]wyosine(37) in tRNA(Phe) + S-adenosyl-L-homocysteine [RHEA:36903]
Other members. Genes: tyw1 (A0A2D0SWT1)
